Organism: Catenulispora acidiphila DSM 44928. Proteins placed by automatic annotation (unreviewed entries).

Other members. Genes: Caci_7699 (C7QCR0)

Pathway: GDP-alpha-D-mannose biosynthesis (nucleotide-sugar biosynthesis) in Catenulispora acidiphila DSM 44928.
